L-ornithine biosynthesis II

Organism: Chlamydomonas reinhardtii
Source: ChlamyCyc 9.0 (computationally predicted pathway/genome database)

Identifier: ARGININE-SYN4-PWY
Pathway class: L-Ornithine Biosynthesis
Linked pathways: L-ornithine -> urea cycle -> nitric oxide biosynthesis II (mammals)
Evidence: computational

Summary:
Supporting evidence for this pathway in Chlamydomonas reinhardtii: This pathway is on the list of Accept-If-Predicted Pathways (AIPP) generated for the COMET project, which includes pathways that are present widely throughout the plant kingdom. The AIPP list contains pathways that are automatically accepted if they are predicted for any plant species database. However, AIPP pathways are not automatically imported into databases if they are not predicted by the Pathologic program.

Summary from MetaCyc:

General Background

L-ornithine is an amino acid, but it is not a component of proteins nor is it coded for by DNA. In mammals, it plays a role in the urea cycle for the disposal of ammonia where it is synthesized from L-arginine by arginase type 1. It is also a precursor of L-arginine synthesis in the urea cycle and nitric oxide biosynthesis II (mammals).

The initial steps of ornithine biosynthesis in lower organisms proceeds either via N acetylated intermediates or the use of a dedicated carrier protein to protect the intermediates. This is presumed to prevent the spontaneous cyclization of glutamate derivatives, which leads to proline biosynthesis [PMID 12633501]. Indeed in mammals, L-glutamate-5-semialdehyde can spontaneously cyclize to (S)-1-pyrroline-5-carboxylate, an intermediate in L-proline biosynthesis I. In lower organisms that lack the nitric oxide biosynthesis II (mammals) and urea cycle, ornithine participates in the de novo biosynthesis of L-arginine.

 About this Pathway

This pathway describes the de novo biosynthesis of L-ornithine from 2-oxoglutarate which occurs in the mitochondria. L-glutamate is formed from 2-oxoglutarate within the mitochondrial matrix by the mitochondrial glutamate dehydrogenases [PMID 8207021]. L-glutamate is then converted to L-glutamate-5-semialdehyde by mitochondrial δ-1-pyrroline-5-carboxylate synthase [PMID 8761662]. 

The conversion of L-glutamate-5-semialdehyde to L-ornithine occurs within the mitochondrial lumen by ornithine aminotransferase [PMID 2507357]. At this point, L-ornithine can enter either nitric oxide biosynthesis II (mammals) or urea cycle to synthesize L-arginine.

Steps:
1. ammonium + NAD(P)H + 2-oxoglutarate + H+ <=> NAD(P)+ + H2O + L-glutamate (EC 1.4.1.3; GLUTAMATE-DEHYDROGENASE-NADP+-RXN)
   enzyme: glutamate dehydrogenase, encoded by Cre09.g388800, Cre05.g232150; evidence: computational
2. L-glutamate + ATP => γ-L-glutamyl 5-phosphate + ADP (EC 2.7.2.11; GLUTKIN-RXN)
   enzyme: glutamate 5-kinase, encoded by Cre03.g146527, Cre17.g705850, Cre17.g705700; evidence: computational
3. γ-L-glutamyl 5-phosphate + NADPH + H+ => L-glutamate-5-semialdehyde + phosphate + NADP+ (EC 1.2.1.41; GLUTSEMIALDEHYDROG-RXN)
   enzyme: glutamate-5-semialdehyde dehydrogenase, encoded by Cre03.g146527; evidence: computational
4. L-glutamate + L-glutamate-5-semialdehyde <=> L-ornithine + 2-oxoglutarate (EC 2.6.1.13; ORNITHINE-GLU-AMINOTRANSFERASE-RXN)
   no enzyme is linked to this step in the database

Genes (6): Cre09.g388800, Cre05.g232150, Cre03.g146527, Cre17.g705850, Cre17.g705700, Cre11.g474800
